Organism: Ricinus communis
Source: CastorbeanCyc enzyme list, placed on PMN pathways by enzyme name (computationally predicted pathway/genome database)

Reactions in order:
1. 5-hydroxy-CTP + H2O => 5-hydroxy-CMP + diphosphate + H+ (EC 3.6.1)
   no enzyme is linked to this step in the database
2. dUTP + H2O => H+ + dUMP + diphosphate (EC 3.6.1.23, 3.6.1.9)
   enzyme: dUTP diphosphatase, encoded by 30170.T000436
3. dCTP + H2O => H+ + dCMP + diphosphate (EC 3.6.1.9, 3.6.1.12, 3.6.1.65)
   enzyme: dCTP pyrophosphohydrolase, encoded by 29981.T000021, 28708.T000001, 30138.T000201, 32027.T000002, 41870.T000001

Genes (6): 30170.T000436, 29981.T000021, 28708.T000001, 30138.T000201, 32027.T000002, 41870.T000001

Pathway name: pyrimidine deoxyribonucleotides dephosphorylation

Identifier: PWY-7206
Pathway class: Metabolic Clusters; Pyrimidine Deoxyribonucleoside Degradation
Evidence in the reference record: experimental
